A KEGG organism pathway
Organism: Nonlabens ponticola (Prokaryotes > Bacteria > Bacteroidota > Nonlabens)
Genes are placed on KEGG's reference pathway by orthology. The organism may not use every step.
Only part of this genome's gene assignments is listed here.

[Reaction sequence 1 (genes listed for only part of it)]
1) L-Glutamate => L-Glutamyl-tRNA(Glu). Reaction R05578.
2) L-Glutamyl-tRNA(Glu) => (S)-4-Amino-5-oxopentanoate. L-Glutamyl-tRNA(Glu) + NADPH + H+ <=> (S)-4-Amino-5-oxopentanoate + tRNA(Glu) + NADP+ (R04109, EC 1.2.1.70). Catalysed by glutamyl-tRNA reductase: hemA (EJ995_01995).
3) (S)-4-Amino-5-oxopentanoate => 5-Aminolevulinate. 5-Aminolevulinate <=> (S)-4-Amino-5-oxopentanoate (R02272, EC 5.4.3.8). Catalysed by glutamate-1-semialdehyde 2,1-aminomutase: hemL (EJ995_06110).
4) 5-Aminolevulinate => Porphobilinogen. 2 5-Aminolevulinate <=> Porphobilinogen + 2 H2O (R00036, EC 4.2.1.24). Catalysed by porphobilinogen synthase: hemB (EJ995_02080).
5) Porphobilinogen => Hydroxymethylbilane. Reaction R00084.
6) Hydroxymethylbilane => Uroporphyrinogen III. Reaction R03165.
7) Uroporphyrinogen III => Coproporphyrinogen III. Uroporphyrinogen III <=> Coproporphyrinogen III + 4 CO2 (R03197, EC 4.1.1.37). Catalysed by uroporphyrinogen decarboxylase: hemE (EJ995_03545).
8) Coproporphyrinogen III => Protoporphyrinogen IX. Reaction R03220 or R06895.
9) Protoporphyrinogen IX => Protoporphyrin. Protoporphyrinogen IX + 3 Oxygen <=> Protoporphyrin + 3 Hydrogen peroxide (R03222, EC 1.3.3.4). Catalysed by protoporphyrinogen/coproporphyrinogen III oxidase: hemG (EJ995_06230).
10) Protoporphyrin => Heme. Reaction R00310.

[Further reactions]
Coproporphyrinogen III => Coproporphyrin III. Coproporphyrinogen III + 3 Oxygen <=> Coproporphyrin III + 3 Hydrogen peroxide (R04178, EC 1.3.3.15). Catalysed by protoporphyrinogen/coproporphyrinogen III oxidase: hemG.
Uroporphyrinogen I => Coproporphyrinogen I. Uroporphyrinogen I <=> Coproporphyrinogen I + 4 CO2 (R04972, EC 4.1.1.37). Catalysed by uroporphyrinogen decarboxylase: hemE.
Heme => Heme O. Heme + H2O + trans,trans-Farnesyl diphosphate <=> Heme O + Diphosphate (R07411, EC 2.5.1.141). Catalysed by heme o synthase: cyoE (EJ995_03270).

This pathway is Porphyrin metabolism - Nonlabens ponticola.
KEGG pathway noj00860
Class: Metabolism > Metabolism of cofactors and vitamins

[Modules complete in this genome]
Heme biosynthesis, plants and bacteria, glutamate => heme (M00121)
